16S rRNA modification in Parascardovia denticolens DSM 10105 JCM 12538

Genome GCF_001042675.1 (Actinomycetota); 11 of 16 orthologous groups present.

- RsmA, 16S rRNA A1518 and A1519 N6-dimethyltransferase RsmA/KsgA/DIM1 (COG0030; EC 2.1.1.182): PSDT_RS07720 (WP_006288473.1, 291 aa)
- RsmB, 16S rRNA C967 or C1407 C5-methylase, RsmB/RsmF family (COG0144; EC 2.1.1.176): PSDT_RS06565 (WP_006288715.1, 540 aa)
- RsmC, 16S rRNA G1207 or 23S rRNA G1835 methylase RsmC/RlmG (COG2813; EC 2.1.1.172;EC 2.1.1.174): PSDT_RS02525 (WP_006289864.1, 250 aa)
- RsmD, 16S rRNA G966 N2-methylase RsmD (COG0742; EC 2.1.1.171): PSDT_RS01385 (WP_006289618.1, 198 aa)
- RsmE, 16S rRNA U1498 N3-methylase RsmE (COG1385; EC 2.1.1.193): PSDT_RS04375 (WP_006289150.1, 290 aa)
- RsmG, 16S rRNA G527 N7-methylase RsmG (COG0357; EC 2.1.1.170): PSDT_RS07765 (WP_006288464.1, 327 aa)
- RmsH, 16S rRNA C1402 N4-methylase RsmH (COG0275; EC 2.1.1.199): PSDT_RS03225 (WP_006289393.1, 348 aa)
- RsmI, 16S rRNA C1402 (ribose-2'-O) methylase RsmI (COG0313; EC 2.1.1.198): PSDT_RS07650 (WP_006288487.1, 324 aa)
- RimM, 16S rRNA maturation factor RimM (COG0806): PSDT_RS01820 (WP_006289719.1, 216 aa)
- RsuA, 16S rRNA U516 or 23S rRNA U2605 pseudouridylate synthase RsuA (COG1187; EC 5.4.99.19): PSDT_RS04065 (WP_006289220.1, 257 aa)
- YbeY, 16S rRNA maturation RNase YbeY (COG0319): PSDT_RS04360 (WP_006289153.1, 172 aa)
Not found in this genome: IMP4 (COG2136), Nop10 (COG2260), Tsr3 (COG2042), GAR1 (COG3277), RlmE (COG0293)
